A KEGG organism pathway
Organism: Vigna unguiculata (cowpea) (Eukaryotes > Plants > Eudicots > Pea family)
Genes are placed on KEGG's reference pathway by orthology. The organism may not use every step.

Reactions:
  Succinate + Quinone => Fumarate + Hydroquinone. Quinone + Succinate <=> Hydroquinone + Fumarate (R02164, EC 1.3.5.1). Catalysed by succinate dehydrogenase (ubiquinone) flavoprotein subunit: 114173323, 114176517; succinate dehydrogenase (ubiquinone) iron-sulfur subunit: SDH2-2 (114164367), 114170728; succinate dehydrogenase (ubiquinone) cytochrome b560 subunit: 114168209, 114169953; succinate dehydrogenase (ubiquinone) subunit 4: SDH4 (114164070).
  Ubiquinone + NADH + H+ => Ubiquinol + NAD+. Ubiquinone + NADH + H+ + 4 H+ <=> Ubiquinol + NAD+ + 4 H+ (R11945, EC 7.1.1.2). Catalysed by NADH-ubiquinone oxidoreductase chain 1: 114171284, 114171347, 114172406; NADH-ubiquinone oxidoreductase chain 2: 114192993; NADH-ubiquinone oxidoreductase chain 3: 114172421; NADH dehydrogenase (ubiquinone) Fe-S protein 1: EMB1467 (114174262); NADH dehydrogenase (ubiquinone) Fe-S protein 7: 114164017, 114195621; NADH dehydrogenase (ubiquinone) Fe-S protein 8: 114186726; NADH dehydrogenase (ubiquinone) flavoprotein 1: CI51 (114190905); NADH dehydrogenase (ubiquinone) flavoprotein 2: 114183348; NAD(P)H-quinone oxidoreductase subunit 1: 114171304, 114171548, 114171549, 114171569, 114184499, ndhA (13080488); NAD(P)H-quinone oxidoreductase subunit 2: ndhB (13080467), ndhB (13080499); NAD(P)H-quinone oxidoreductase subunit 3: ndhC (13080396); NAD(P)H-quinone oxidoreductase subunit 4: ndhD (13080483); NAD(P)H-quinone oxidoreductase subunit 4L: ndhE (13080485); NAD(P)H-quinone oxidoreductase subunit 5: ndhF (13080479); NAD(P)H-quinone oxidoreductase subunit 6: ndhG (13080486); NAD(P)H-quinone oxidoreductase subunit H: ndhH (13080489); NAD(P)H-quinone oxidoreductase subunit I: ndhI (13080487); NAD(P)H-quinone oxidoreductase subunit J: ndhJ (13080397); NAD(P)H-quinone oxidoreductase subunit K: 114171564, ndhK (13080398).
  Ubiquinone + Succinate <=> Ubiquinol + Fumarate (R13223, EC 1.3.5.1). Catalysed by succinate dehydrogenase (ubiquinone) flavoprotein subunit: 114173323, 114176517; succinate dehydrogenase (ubiquinone) iron-sulfur subunit: SDH2-2, 114170728.

Other genes on the map:
  FRO1 (114176188): NADH dehydrogenase [ubiquinone] iron-sulfur protein 4, mitochondrial [K03937]
  114180337: NADH dehydrogenase [ubiquinone] iron-sulfur protein 5-B-like [K03938]
  114168419: NADH dehydrogenase [ubiquinone] iron-sulfur protein 6, mitochondrial [K03939]
  114183747: NADH dehydrogenase [ubiquinone] 1 alpha subcomplex subunit 1 [K03945]
  114196245: NADH dehydrogenase [ubiquinone] 1 alpha subcomplex subunit 2 [K03946]
  114182627: probable NADH dehydrogenase [ubiquinone] 1 alpha subcomplex subunit 5, mitochondrial [K03949]
  114168289: NADH dehydrogenase [ubiquinone] 1 alpha subcomplex subunit 6 [K03950]
  114167442: NADH dehydrogenase [ubiquinone] 1 alpha subcomplex subunit 8-B-like [K03952]
  114167443: NADH dehydrogenase [ubiquinone] 1 alpha subcomplex subunit 8-B-like [K03952]
  114189676: NADH dehydrogenase [ubiquinone] 1 alpha subcomplex subunit 9, mitochondrial [K03953]
  MTACP2 (114183443): acyl carrier protein 2, mitochondrial [K03955]
  MTACP-1 (114185816): acyl carrier protein 1, mitochondrial [K03955]
  MTACP3 (114187300): acyl carrier protein 3, mitochondrial [K03955]
  114169821: probable NADH dehydrogenase [ubiquinone] 1 alpha subcomplex subunit 12 [K11352]
  114189647: NADH dehydrogenase [ubiquinone] 1 alpha subcomplex subunit 13-A [K11353]
  114189826: NADH dehydrogenase [ubiquinone] 1 beta subcomplex subunit 7 [K03963]
  CIB22 (114196113): NADH dehydrogenase [ubiquinone] 1 beta subcomplex subunit 9 [K03965]
  114181038: NADH dehydrogenase [ubiquinone] 1 beta subcomplex subunit 10-B-like [K03966]
  114169881: external alternative NAD(P)H-ubiquinone oxidoreductase B1, mitochondrial [K03885; EC 1.6.5.9]
  114170040: external alternative NAD(P)H-ubiquinone oxidoreductase B3, mitochondrial-like [K03885; EC 1.6.5.9]
  114177594: internal alternative NAD(P)H-ubiquinone oxidoreductase A2, mitochondrial-like [K03885; EC 1.6.5.9]
  NDB3 (114178936): external alternative NAD(P)H-ubiquinone oxidoreductase B2, mitochondrial [K03885; EC 1.6.5.9]
  114187206: external alternative NAD(P)H-ubiquinone oxidoreductase B2, mitochondrial-like [K03885; EC 1.6.5.9]
  114189132: internal alternative NAD(P)H-ubiquinone oxidoreductase A1, mitochondrial-like [K03885; EC 1.6.5.9]
  114194763: internal alternative NAD(P)H-ubiquinone oxidoreductase A2, mitochondrial-like [K03885; EC 1.6.5.9]
  114182306: cytochrome b-c1 complex subunit Rieske-4, mitochondrial-like [K00411; EC 7.1.1.8]
  114185653: cytochrome b-c1 complex subunit Rieske-4, mitochondrial-like [K00411; EC 7.1.1.8]
  114182130: cytochrome c1-2, heme protein, mitochondrial [K00413]
  114182180: cytochrome c1-2, heme protein, mitochondrial [K00413]
  114186987: cytochrome b-c1 complex subunit 6 [K00416]
  114195672: cytochrome b-c1 complex subunit 7-2-like [K00417]
  114195445: cytochrome b-c1 complex subunit 9 [K00419]
  COX10 (114192615): protoheme IX farnesyltransferase, mitochondrial [K02257; EC 2.5.1.141]
  114163077: cytochrome c oxidase subunit 2, mitochondrial [K02261]
  114166776: cytochrome c oxidase subunit 5b-1, mitochondrial [K02265]
  114183357: cytochrome c oxidase subunit 5b-2, mitochondrial-like [K02265]
  114176209: cytochrome c oxidase subunit 6a, mitochondrial [K02266]
  114174208: putative cytochrome c oxidase subunit 6b-like [K02267]
  114176265: cytochrome c oxidase subunit 6b-2 [K02267]
  114195513: cytochrome c oxidase subunit 6b-1-like [K02267]
  114190834: cytochrome c oxidase assembly protein COX11, mitochondrial isoform X1 [K02258]
  COX15 (114193490): cytochrome c oxidase assembly protein COX15 [K02259; EC 1.17.99.9]
  114181216: cytochrome c oxidase copper chaperone 1-like [K02260]
  114173682: cytochrome c isoform X1 [K08738]
  114185485: cytochrome c [K08738]
  atpA (13080428): ATP synthase CF1 alpha subunit [K02111; EC 7.1.2.2, 7.2.2.1]
  atpB (13080515): ATP synthase CF1 beta subunit [K02112; EC 7.1.2.2, 7.2.2.1]
  114188801: ATP synthase gamma chain, chloroplastic [K02115]
  114188966: ATP synthase gamma chain, chloroplastic-like [K02115]
  ATPD (114175888): ATP synthase delta chain, chloroplastic [K02113]
  atpE (13080516): ATP synthase CF1 epsilon subunit [K02114]
  atpI (13080425): ATP synthase CF0 subunit IV [K02108]
  PDE334 (114164486): ATP synthase subunit b', chloroplastic [K02109]
  114171364: uncharacterized protein LOC114171364 [K02109]
  atpF (13080427): ATP synthase CF0 subunit I [K02109]
  atpH (13080426): ATP synthase CF0 subunit III [K02110]
  114171363: uncharacterized protein LOC114171363 [K02132]
  114191126: ATP synthase subunit beta, mitochondrial [K02133; EC 7.1.2.2]
  ATP3 (114164022): ATP synthase subunit gamma, mitochondrial [K02136]
  114167289: ATP synthase subunit delta', mitochondrial [K02134]
  114193412: ATP synthase subunit epsilon, mitochondrial [K02135]
  ATP5 (114192015): ATP synthase subunit O, mitochondrial [K02137]
  114171286: uncharacterized protein LOC114171286 [K02126]
  114172402: uncharacterized protein LOC114172402 [K02126]
  114188771: uncharacterized protein LOC114188771 [K02126]
  ATPQ (114192369): ATP synthase subunit d, mitochondrial [K02138]
  114178676: uncharacterized protein LOC114178676 [K02140]
  114178999: uncharacterized protein LOC114178999 [K02140]
  114184976: uncharacterized protein LOC114184976 [K02140]
  VHA-A (114167641): V-type proton ATPase catalytic subunit [K02145; EC 7.1.2.2]
  114185495: V-type proton ATPase subunit [K02147]
  114192252: V-type proton ATPase subunit [K02147]
  114180245: V-type proton ATPase subunit C-like [K02148]
  DET3 (114194655): V-type proton ATPase subunit C-like [K02148]
  114167196: V-type proton ATPase subunit [K02149]
  114164320: V-type proton ATPase subunit E-like [K02150]
  114164759: V-type proton ATPase subunit E-like [K02150]
  114170418: V-type proton ATPase subunit E2-like [K02150]
  114175383: V-type proton ATPase subunit E-like [K02150]
  114175868: V-type proton ATPase subunit F [K02151]
  114180275: V-type proton ATPase subunit G-like [K02152]
  114183035: V-type proton ATPase subunit G 1-like [K02152]
  114192202: V-type proton ATPase subunit G-like [K02152]
  114178358: V-type proton ATPase subunit H [K02144]
  VHA-A2 (114169295): V-type proton ATPase subunit a3 [K02154]
  114169912: V-type proton ATPase subunit a1-like isoform X1 [K02154]
  114177415: V-type proton ATPase subunit a3-like isoform X1 [K02154]
  VHA-A1 (114184877): V-type proton ATPase subunit a1 isoform X1 [K02154]
  AVA-P1 (114164685): V-type proton ATPase 16 kDa proteolipid subunit [K02155]
  114170508: V-type proton ATPase 16 kDa proteolipid subunit [K02155]
  114174713: V-type proton ATPase 16 kDa proteolipid subunit-like [K02155]
  114176083: V-type proton ATPase 16 kDa proteolipid subunit-like [K02155]
  114195284: V-type proton ATPase 16 kDa proteolipid subunit-like [K02155]
  114192562: V-type proton ATPase subunit c''2 [K03661]
  114194534: V-type proton ATPase subunit c''2-like [K03661]
  114185700: V-type proton ATPase subunit d2 [K02146]
  114186866: V-type proton ATPase subunit e1 [K02153]
  114193584: V-type proton ATPase subunit e2-like isoform X1 [K02153]
  114163028: ATPase 10, plasma membrane-type isoform X1 [K01535; EC 7.1.2.1]
  114163136: ATPase 11, plasma membrane-type-like [K01535; EC 7.1.2.1]
  114163849: ATPase 8, plasma membrane-type-like [K01535; EC 7.1.2.1]
  114164447: plasma membrane ATPase 4 [K01535; EC 7.1.2.1]
  114164691: plasma membrane ATPase 4-like [K01535; EC 7.1.2.1]
  114166812: ATPase 9, plasma membrane-type [K01535; EC 7.1.2.1]
  HA7 (114167313): ATPase 11, plasma membrane-type isoform X1 [K01535; EC 7.1.2.1]
  114177226: ATPase 8, plasma membrane-type [K01535; EC 7.1.2.1]
  HA11 (114177491): ATPase 11, plasma membrane-type isoform X1 [K01535; EC 7.1.2.1]
  114178425: plasma membrane ATPase 4-like [K01535; EC 7.1.2.1]
  114180368: ATPase 9, plasma membrane-type-like isoform X1 [K01535; EC 7.1.2.1]
  114180373: ATPase 11, plasma membrane-type-like isoform X1 [K01535; EC 7.1.2.1]
  114184133: ATPase 9, plasma membrane-type-like [K01535; EC 7.1.2.1]
  114193839: plasma membrane ATPase 4-like [K01535; EC 7.1.2.1]
  114164200: soluble inorganic pyrophosphatase 1-like [K01507; EC 3.6.1.1]
  114167419: soluble inorganic pyrophosphatase 1 [K01507; EC 3.6.1.1]
  PPA2 (114174124): soluble inorganic pyrophosphatase 1 [K01507; EC 3.6.1.1]
  PPA6 (114187762): soluble inorganic pyrophosphatase 6, chloroplastic [K01507; EC 3.6.1.1]
  114191817: soluble inorganic pyrophosphatase 4 [K01507; EC 3.6.1.1]
  114193130: soluble inorganic pyrophosphatase 4 [K01507; EC 3.6.1.1]

Compounds on the reference map, across all species:
H2O; ATP; NAD+; NADH; Oxygen; ADP; Orthophosphate; Diphosphate; Succinate; H+; Fumarate; Triphosphate

Name of this pathway: Oxidative phosphorylation - Vigna unguiculata (cowpea)
KEGG pathway vun00190
Class: Metabolism > Energy metabolism

Modules complete in this genome:
  NAD(P)H:quinone oxidoreductase, chloroplasts and cyanobacteria (M00145)
  Succinate dehydrogenase (ubiquinone) (M00148)
  F-type ATPase, prokaryotes and chloroplasts (M00157)
